Sphingolipid metabolism in Erysiphe neolycopersici

Class: Lipid metabolism. Proteins placed by automatic annotation (unreviewed entries).

Member: sphingolipid 4-desaturase (EC 1.14.19.17). Genes: OnM2_024051 (A0A420I1Y7)
  an N-acylsphinganine + 2 Fe(II)-[cytochrome b5] + O2 + 2 H(+) = an N-acylsphing-4-enine + 2 Fe(III)-[cytochrome b5] + 2 H2O [RHEA:46544]
Other members. Genes: OnM2_027006 (A0A420I0H7), OnM2_017095 (A0A420I4Q0)
